Pathways of neurodegeneration - multiple diseases - Panthera uncia (snow leopard) (part 2 of 2)
KEGG pathway puc05022
Organism: Panthera uncia (snow leopard) (Eukaryotes > Animals > Mammals > Carnivora)
Genes are placed on KEGG's reference pathway by orthology. The organism may not use every step.

## Genes
* NDUFS7 (125928801): NADH dehydrogenase [ubiquinone] iron-sulfur protein 7, mitochondrial isoform X1 [K03940; EC 7.1.1.2]
* 125937793: LOW QUALITY PROTEIN: NADH-quinone oxidoreductase subunit I-like [K03941; EC 7.1.1.2]
* NDUFS8 (125930376): NADH dehydrogenase [ubiquinone] iron-sulfur protein 8, mitochondrial isoform X1 [K03941; EC 7.1.1.2]
* NDUFC1 (125923709): NADH dehydrogenase (ubiquinone) 1 subunit C1 [K03967]
* 125932349: NADH dehydrogenase (ubiquinone) 1 subunit C1 [K03967]
* NDUFC2 (125914554): NADH dehydrogenase (ubiquinone) 1 subunit C2 [K03968]
* 125930990: NADH dehydrogenase (ubiquinone) 1 subunit C2 [K03968]
* SDHA (125934758): succinate dehydrogenase [ubiquinone] flavoprotein subunit, mitochondrial isoform X1 [K00234; EC 1.3.5.1]
* SDHB (125913055): succinate dehydrogenase [ubiquinone] iron-sulfur subunit, mitochondrial [K00235; EC 1.3.5.1]
* SDHC (125925571): succinate dehydrogenase (ubiquinone) cytochrome b560 subunit [K00236]
* SDHD (125909889): succinate dehydrogenase (ubiquinone) membrane anchor subunit [K00237]
* 125915800: cytochrome b-c1 complex subunit Rieske, mitochondrial [K00411; EC 7.1.1.8]
* CYTB (6262409): cytochrome b [K00412]
* 125924314: ubiquinol-cytochrome c reductase cytochrome c1 subunit [K00413]
* 125929310: ubiquinol-cytochrome c reductase core subunit 1 [K00414]
* 125928461: ubiquinol-cytochrome c reductase core subunit 2 [K00415]
* 125912658: ubiquinol-cytochrome c reductase subunit 6 [K00416]
* 125913473: ubiquinol-cytochrome c reductase subunit 7 [K00417]
* 125924521: ubiquinol-cytochrome c reductase subunit 7 [K00417]
* 125935480: ubiquinol-cytochrome c reductase subunit 8 [K00418]
* 125914518: ubiquinol-cytochrome c reductase subunit 9 [K00419]
* 125924689: ubiquinol-cytochrome c reductase subunit 10 [K00420]
* 125928805: ubiquinol-cytochrome c reductase subunit 10 [K00420]
* COX3 (6262414): cytochrome c oxidase subunit III [K02262]
* COX1 (6262413): cytochrome c oxidase subunit I [K02256; EC 7.1.1.9]
* COX2 (6262410): cytochrome c oxidase subunit II [K02261]
* 125916388: cytochrome c oxidase subunit 4 [K02263]
* 125936705: cytochrome c oxidase subunit 4 [K02263]
* 125910170: cytochrome c oxidase subunit 5a [K02264]
* 125936947: cytochrome c oxidase subunit 5b [K02265]
* 125914098: cytochrome c oxidase subunit 6a [K02266]
* 125935297: cytochrome c oxidase subunit 6a [K02266]
* 125928132: cytochrome c oxidase subunit 6a [K02266]
* 125915574: cytochrome c oxidase subunit 6b [K02267]
* 125915916: cytochrome c oxidase subunit 6b [K02267]
* 125927223: cytochrome c oxidase subunit 6b [K02267]
* 125924801: cytochrome c oxidase subunit 6c [K02268]
* COX7A2L (125937501): cytochrome c oxidase subunit 7a [K02270]
* 125937934: cytochrome c oxidase subunit 7a [K02270]
* 125915667: cytochrome c oxidase subunit 7a [K02270]
* 125922726: cytochrome c oxidase subunit 7b [K02271]
* 125931786: cytochrome c oxidase subunit 7b [K02271]
* 125915651: cytochrome c oxidase subunit 7c [K02272]
* 125935814: cytochrome c oxidase subunit 7c [K02272]
* 125931789: cytochrome c oxidase subunit 8 [K02273]
* ATP5F1A (125914644): F-type H+-transporting ATPase subunit alpha [K02132]
* ATP5F1B (125920252): ATP synthase subunit beta, mitochondrial [K02133; EC 7.1.2.2]
* ATP5F1C (125919966): F-type H+-transporting ATPase subunit gamma [K02136]
* 125918081: F-type H+-transporting ATPase subunit delta [K02134]
* 125918087: F-type H+-transporting ATPase subunit delta [K02134]
* ATP5F1E (125936448): F-type H+-transporting ATPase subunit epsilon [K02135]
* ATP6 (6262402): ATP synthase F0 subunit 6 [K02126]
* ATP5PB (125912258): F-type H+-transporting ATPase subunit b [K02127]
* 125938313: F-type H+-transporting ATPase subunit c [K02128]
* 125924277: F-type H+-transporting ATPase subunit c [K02128]
* ATP5MC1 (125926453): F-type H+-transporting ATPase subunit c [K02128]
* 125911414: F-type H+-transporting ATPase subunit c [K02128]
* ATP5MC2 (125919131): F-type H+-transporting ATPase subunit c [K02128]
* ATP5MC3 (125911826): F-type H+-transporting ATPase subunit c [K02128]
* 125919974: F-type H+-transporting ATPase subunit c [K02128]
* 125912786: F-type H+-transporting ATPase subunit c [K02128]
* 125928983: F-type H+-transporting ATPase subunit c [K02128]
* ATP5PD (125926384): F-type H+-transporting ATPase subunit d [K02138]
* ATP5PO (125920764): F-type H+-transporting ATPase subunit O [K02137]
* ATP5PF (125921728): F-type H+-transporting ATPase subunit 6 [K02131]
* ATP8 (6262407): ATP synthase F0 subunit 8 [K02125]
* BCL2 (125914709): apoptosis regulator Bcl-2 [K02161]
* 125933210: voltage-dependent anion channel protein 1 [K05862]
* VDAC1 (125935487): voltage-dependent anion channel protein 1 [K05862]
* TOMM40 (125915177): mitochondrial import receptor subunit TOM40 homolog [K11518]
* TOMM40L (125925576): mitochondrial import receptor subunit TOM40B isoform X1 [K11518]
* MCU (125933286): calcium uniporter protein, mitochondrial [K20858]
* CALM3 (125915330): calmodulin-3 isoform X1 [K02183]
* 125923752: calmodulin-like [K02183]
* 125931555: calmodulin-alpha-like [K02183]
* CALML4 (125908913): calmodulin-like protein 4 isoform X1 [K02183]
* CALM1 (125909257): calmodulin-1 [K02183]
* 125918569: calmodulin-like [K02183]
* 125918572: calmodulin-like protein 3 [K02183]
* CALM2 (125936234): calmodulin-2 isoform X1 [K02183]
* CALML6 (125913213): calmodulin-like protein 6 [K02183]
* PPP3CA (125922973): protein phosphatase 3 catalytic subunit alpha [K04348; EC 3.1.3.16]
* PPP3CC (125923333): serine/threonine-protein phosphatase 2B catalytic subunit gamma isoform isoform X1 [K04348; EC 3.1.3.16]
* PPP3CB (125932723): serine/threonine-protein phosphatase 2B catalytic subunit beta isoform isoform X1 [K04348; EC 3.1.3.16]
* PPP3R1 (125937053): calcineurin subunit B type 1 isoform X1 [K06268]
* PPP3R2 (125926203): calcineurin subunit B type 2 [K06268]
* BAD (125931741): Bcl-2-antagonist of cell death [K02158]
* FASLG (125925158): tumor necrosis factor ligand superfamily member 6 [K04389]
* FAS (125933220): tumor necrosis factor receptor superfamily member 6 isoform X1 [K04390]
* FADD (125929964): FAS-associated death domain protein [K02373]
* CASP8 (125911772): caspase-8 isoform X1 [K04398; EC 3.4.22.61]
* BID (125918699): BH3 interacting domain death agonist [K04726]
* BAX (125915138): apoptosis regulator BAX [K02159]
* BAK1 (125938359): Bcl-2 homologous antagonist/killer [K14021]
* LRRK2 (125918962): leucine-rich repeat serine/threonine-protein kinase 2 isoform X1 [K08844; EC 2.7.11.1]
* HTRA2 (125937141): LOW QUALITY PROTEIN: serine protease HTRA2, mitochondrial [K08669; EC 3.4.21.108]
* TRAP1 (125927245): heat shock protein 75 kDa, mitochondrial isoform X1 [K09488]
* VDAC2 (125932735): voltage-dependent anion channel protein 2 [K15040]
* 125938035: voltage-dependent anion channel protein 3 [K15041]
* VDAC3 (125923311): voltage-dependent anion channel protein 3 [K15041]
* SLC25A31 (125923105): solute carrier family 25 (mitochondrial adenine nucleotide translocator), member 4/5/6/31 [K05863]
* SLC25A4 (125923902): solute carrier family 25 (mitochondrial adenine nucleotide translocator), member 4/5/6/31 [K05863]
* SLC25A5 (125931938): solute carrier family 25 (mitochondrial adenine nucleotide translocator), member 4/5/6/31 [K05863]
* SLC25A6 (125932327): solute carrier family 25 (mitochondrial adenine nucleotide translocator), member 4/5/6/31 [K05863]
* 125928445: solute carrier family 25 (mitochondrial adenine nucleotide translocator), member 4/5/6/31 [K05863]
* PPIF (125932743): peptidyl-prolyl cis-trans isomerase F, mitochondrial isoform X1 [K09565; EC 5.2.1.8]
* 125929995: cytochrome c [K08738]
* 125933126: cytochrome c [K08738]
* 125920151: cytochrome c [K08738]
* 125920269: cytochrome c [K08738]
* 125921158: cytochrome c [K08738]
* APAF1 (125919454): apoptotic protease-activating factor [K02084]
* CASP9 (125913078): caspase-9 [K04399; EC 3.4.22.62]
* CASP3 (125923904): caspase-3 isoform X1 [K02187; EC 3.4.22.56]
* HIP1 (125928525): huntingtin-interacting protein 1 [K04559]
* IFT57 (125920923): intraflagellar transport protein 57 homolog [K04638]
* HSD17B10 (125931707): 3-hydroxyacyl-CoA dehydrogenase type-2 isoform X1 [K08683; EC 1.1.1.35, 1.1.1.178]
* 125913611: peptidyl-prolyl cis-trans isomerase D [K05864; EC 5.2.1.8]
* 125937060: peptidyl-prolyl cis-trans isomerase D [K05864; EC 5.2.1.8]
* PPID (125923157): peptidyl-prolyl cis-trans isomerase D [K05864; EC 5.2.1.8]
* PARK7 (125913152): Parkinson disease protein 7 [K05687; EC 3.5.1.124]
* BCL2L1 (125936704): bcl-2-like protein 1 isoform X1 [K04570]
* MFN1 (125921854): mitofusin-1 [K21356; EC 3.6.5.-]
* MFN2 (125913101): mitofusin-2 isoform X1 [K06030; EC 3.6.5.-]
* OPTN (125918593): optineurin isoform X1 [K19946]
* SQSTM1 (125935355): sequestosome-1 isoform X1 [K14381]
* MAP1LC3B (125916442): microtubule-associated proteins 1A\/1B light chain 3B [K10435]
* 125925097: microtubule-associated proteins 1A\/1B light chain 3C-like [K10435]
* MAP1LC3C (125925099): microtubule-associated proteins 1A\/1B light chain 3C [K10435]
* 125917385: microtubule-associated proteins 1A\/1B light chain 3B-like [K10435]
* 125917395: microtubule-associated proteins 1A\/1B light chain 3B-like [K10435]
* MAP1LC3A (125936095): microtubule-associated proteins 1A\/1B light chain 3A [K10435]
* TBK1 (125919296): serine/threonine-protein kinase TBK1 [K05410; EC 2.7.11.10]
* TANK (125911592): TRAF family member-associated NF-kappa-B activator [K12650]
* WDR41 (125935770): WD repeat-containing protein 41 isoform X1 [K23610]
* SMCR8 (125926947): guanine nucleotide exchange protein SMCR8 [K23611]
* C9orf72 (125918353): guanine nucleotide exchange factor C9orf72 homolog [K23609]
* RAB8A (125929168): ras-related protein Rab-8A isoform X1 [K07901]
* RAB39B (125932119): ras-related protein Rab-39B [K07925]
* RAB1A (125936276): ras-related protein Rab-1A isoform X1 [K07874]
* MTOR (125913121): serine/threonine-protein kinase mTOR [K07203; EC 2.7.11.1]
* ULK1 (125915056): serine/threonine-protein kinase ULK1 isoform X1 [K21357; EC 2.7.11.1]
* ULK2 (125927563): serine/threonine-protein kinase ULK2 isoform X1 [K08269; EC 2.7.11.1]
* ATG101 (125919070): autophagy-related protein 101 [K19730]
* 125919892: autophagy-related protein 101-like [K19730]
* ATG13 (125912704): autophagy-related protein 13 isoform X1 [K08331]
* RB1CC1 (125924690): RB1-inducible coiled-coil protein 1 isoform X1 [K17589]
* AMBRA1 (125912665): activating molecule in BECN1-regulated autophagy protein 1 isoform X1 [K17985]
* BECN2 (125925096): beclin-2 [K08334]
* BECN1 (125926584): beclin-1 isoform X1 [K08334]
* PIK3R4 (125921993): phosphoinositide 3-kinase regulatory subunit 4 [K08333; EC 2.7.11.1]
* ATG14 (125909479): beclin 1-associated autophagy-related key regulator [K17889]
* NRBF2 (125933257): nuclear receptor-binding factor 2 isoform X1 [K21246]
* PIK3C3 (125914658): phosphatidylinositol 3-kinase catalytic subunit type 3 [K00914; EC 2.7.1.137]
* ATG2A (125931284): autophagy-related protein 2 homolog A isoform X1 [K17906]
* ATG2B (125909191): autophagy-related protein 2 homolog B isoform X1 [K17906]
* 125917068: WD repeat domain phosphoinositide-interacting protein 2 [K17908]
* 125917872: WD repeat domain phosphoinositide-interacting protein 2 [K17908]
* WIPI1 (125926696): WD repeat domain phosphoinositide-interacting protein 1 [K17908]
* ZFYVE1 (125909368): zinc finger FYVE domain-containing protein 1 isoform X1 [K17603]
* ALS2 (125911309): alsin isoform X1 [K04575]
* RAB5A (125921347): ras-related protein Rab-5A [K07887]
* RAC1 (125928294): ras-related C3 botulinum toxin substrate 1 isoform X1 [K04392]
* CHMP2B (125920835): charged multivesicular body protein 2b [K12192]
* FIG4 (125938790): phosphatidylinositol 3,5-bisphosphate 5-phosphatase [K22913; EC 3.1.3.-]
* SPG11 (125909950): spatacsin [K19026]
* TNF (125938466): tumor necrosis factor [K03156]
* TNFRSF1A (125918761): tumor necrosis factor receptor superfamily member 1A [K03158]
* TNFRSF1B (125913105): tumor necrosis factor receptor superfamily member 1B [K05141]
* DAXX (125938363): death-associated protein 6 [K02308]
* MAP2K3 (125926929): dual specificity mitogen-activated protein kinase kinase 3 [K04432; EC 2.7.12.2]
* MAP2K6 (125926707): dual specificity mitogen-activated protein kinase kinase 6 [K04433; EC 2.7.12.2]
* MAPK13 (125937867): mitogen-activated protein kinase 13 [K04441; EC 2.7.11.24]
* MAPK14 (125937868): mitogen-activated protein kinase 14 isoform X1 [K04441; EC 2.7.11.24]
* MAPK12 (125919741): mitogen-activated protein kinase 12 [K04441; EC 2.7.11.24]
* MAPK11 (125919935): mitogen-activated protein kinase 11 [K04441; EC 2.7.11.24]
* NOS1 (125914124): nitric oxide synthase, brain [K13240; EC 1.14.13.39]
* CCS (125911812): copper chaperone for superoxide dismutase isoform X1 [K04569]
* GPX1 (125929347): glutathione peroxidase 1 [K00432; EC 1.11.1.9]
* GPX6 (125939354): glutathione peroxidase 6 isoform X1 [K00432; EC 1.11.1.9]
* GPX5 (125939364): epididymal secretory glutathione peroxidase isoform X1 [K00432; EC 1.11.1.9]
* GPX2 (125908720): glutathione peroxidase 2 [K00432; EC 1.11.1.9]
* 125917005: glutathione peroxidase 7 [K00432; EC 1.11.1.9]
* 125917618: glutathione peroxidase 7 [K00432; EC 1.11.1.9]
* GPX3 (125934541): glutathione peroxidase 3 [K00432; EC 1.11.1.9]
* GPX8 (125935626): probable glutathione peroxidase 8 isoform X1 [K00432; EC 1.11.1.9]
* CAT (125934840): catalase [K03781; EC 1.11.1.6]
* PRPH (125919024): peripherin [K07607]
* NEFL (125923358): neurofilament light polypeptide [K04572]
* NEFM (125923357): neurofilament medium polypeptide isoform X1 [K04573]
* NEFH (125913944): neurofilament heavy polypeptide [K04574]
* KIF5B (125918677): kinesin-1 heavy chain [K10396; EC 5.6.1.3]
* KIF5A (125919250): kinesin heavy chain [K10396; EC 5.6.1.3]
* KIF5C (125911885): kinesin heavy chain [K10396; EC 5.6.1.3]
* KLC3 (125915363): kinesin light chain 3 isoform X1 [K10407]
* KLC2 (125930781): kinesin light chain 2 isoform X1 [K10407]
* KLC1 (125909119): kinesin light chain 1 isoform X1 [K10407]
* 125917431: kinesin light chain 4-like [K10407]
* 125918378: kinesin light chain 4 [K10407]
* 125916747: tubulin alpha-8 chain [K07374]
* 125916748: tubulin alpha-8 chain [K07374]
* 125916847: tubulin alpha-3 chain [K07374]
* TUBAL3 (125918573): tubulin alpha chain-like 3 [K07374]
* TUBA8 (125918691): tubulin alpha-8 chain [K07374]
* TUBA1B (125919019): tubulin alpha-1B chain [K07374]
* 125919020: tubulin alpha-1A chain [K07374]
* 125919021: tubulin alpha-1C chain [K07374]
* 125911152: tubulin alpha-4A chain isoform X1 [K07374]
* TUBB6 (125914846): tubulin beta-6 chain isoform X1 [K07375]
* TUBB (125938490): tubulin beta chain [K07375]
* TUBB4B (125923767): tubulin beta-4B chain [K07375]
* TUBB2A (125939600): tubulin beta-2A chain isoform X1 [K07375]
* 125916268: tubulin beta-3 chain [K07375]
* TUBB1 (125936447): tubulin beta-1 chain isoform X1 [K07375]
* TUBB4A (125928929): tubulin beta-4A chain [K07375]
* GSK3B (125921776): glycogen synthase kinase-3 beta isoform X1 [K03083; EC 2.7.11.26]
* 125916946: casein kinase II subunit alpha' isoform X1 [K03097; EC 2.7.11.1]
* 125916975: casein kinase II subunit alpha' isoform X1 [K03097; EC 2.7.11.1]
* CSNK2A1 (125936726): casein kinase II subunit alpha isoform X1 [K03097; EC 2.7.11.1]
* CSNK2B (125938448): casein kinase II subunit beta isoform X1 [K03115]
* BDNF (125935341): brain-derived neurotrophic factor [K04355]
* DCTN1 (125937125): dynactin subunit 1 isoform X1 [K04648]
* DCTN2 (125919247): dynactin subunit 2 [K10424]
* DCTN3 (125919052): dynactin subunit 3 isoform X1 [K10425]
* DCTN4 (125934548): dynactin subunit 4 [K10426]
* DCTN5 (125927967): dynactin subunit 5 isoform X1 [K10427]
* DCTN6 (125923872): dynactin subunit 6 isoform X1 [K10428]
* ACTR1B (125936946): beta-centractin isoform X1 [K16575]
* ACTR1A (125932913): alpha-centractin [K16575]
* ACTR10 (125909462): actin-related protein 10 isoform X1 [K16576]
* HAP1 (125927680): LOW QUALITY PROTEIN: huntingtin-associated protein 1 [K04647]
* DNAH1 (125929446): dynein axonemal heavy chain 1 [K10408]
* DNAH12 (125929496): dynein axonemal heavy chain 12 isoform X1 [K10408]
* DNAH6 (125937391): dynein axonemal heavy chain 6 [K10408]
* DNAH10 (125914258): dynein axonemal heavy chain 10 [K10408]
* DNAH11 (125929993): dynein axonemal heavy chain 11 [K10408]
* DNAH8 (125937858): dynein axonemal heavy chain 8 [K10408]
* DNAH14 (125925855): dynein axonemal heavy chain 14 isoform X1 [K10408]
* DNAH2 (125926172): dynein axonemal heavy chain 2 [K10408]
* DNAH17 (125926295): dynein axonemal heavy chain 17 isoform X1 [K10408]
* DNAH7 (125911340): dynein axonemal heavy chain 7 isoform X1 [K10408]
* DNAH5 (125934705): dynein axonemal heavy chain 5 [K10408]
* DNAH3 (125928451): dynein axonemal heavy chain 3 [K10408]
* DNALI1 (125912761): axonemal dynein light intermediate polypeptide 1 [K10410]
* DNAI1 (125918965): dynein axonemal intermediate chain 1 [K10409]
* DNAI2 (125927394): dynein axonemal intermediate chain 2 isoform X1 [K11143]
* DNAL1 (125908697): dynein axonemal light chain 1 [K10411]
* DNAL4 (125919619): dynein axonemal light chain 4 [K10412]
* CAMK2B (125929736): calcium/calmodulin-dependent protein kinase type II subunit beta isoform X1 [K04515; EC 2.7.11.17]
* CAMK2D (125923042): calcium/calmodulin-dependent protein kinase type II subunit delta isoform X1 [K04515; EC 2.7.11.17]
* CAMK2G (125933297): calcium/calmodulin-dependent protein kinase type II subunit gamma isoform X1 [K04515; EC 2.7.11.17]
* CAMK2A (125934558): calcium/calmodulin-dependent protein kinase type II subunit alpha isoform X1 [K04515; EC 2.7.11.17]
* CAPN1 (125930886): calpain-1 catalytic subunit [K01367; EC 3.4.22.52]
* CAPN2 (125925062): calpain-2 catalytic subunit isoform X1 [K03853; EC 3.4.22.53]
* CDK5R1 (125926821): cyclin-dependent kinase 5 activator 1 isoform X1 [K11716]
* CDK5 (125930306): cyclin-dependent kinase 5 [K02090; EC 2.7.11.22]
* CASP7 (125932988): caspase-7 isoform X1 [K04397; EC 3.4.22.60]
* DKK2 (125922998): dickkopf 1/2/4 [K02165]
* DKK4 (125923310): dickkopf 1/2/4 [K02165]
* DKK1 (125933548): dickkopf 1/2/4 [K02165]
* WNT1 (125920405): wingless-type MMTV integration site family, member 1 [K03209]
* WNT2 (125930076): wingless-type MMTV integration site family, member 2 [K00182]
* WNT2B (125912240): wingless-type MMTV integration site family, member 2 [K00182]
* WNT3A (125934822): wingless-type MMTV integration site family, member 3 [K00312]
* WNT3 (125927692): wingless-type MMTV integration site family, member 3 [K00312]
* WNT4 (125913720): wingless-type MMTV integration site family, member 4 [K00408]
* WNT5A (125929490): wingless-type MMTV integration site family, member 5 [K00444]
* WNT5B (125920070): wingless-type MMTV integration site family, member 5 [K00444]
* WNT6 (125911162): wingless-type MMTV integration site family, member 6 [K00445]
* WNT7A (125929663): wingless-type MMTV integration site family, member 7 [K00572]
* WNT7B (125919709): wingless-type MMTV integration site family, member 7 [K00572]
* WNT8B (125933437): wingless-type MMTV integration site family, member 8 [K00714]
* WNT8A (125935540): wingless-type MMTV integration site family, member 8 [K00714]
* WNT10A (125911171): wingless-type MMTV integration site family, member 10 [K01357]
* WNT10B (125920404): wingless-type MMTV integration site family, member 10 [K01357]
* WNT11 (125914412): wingless-type MMTV integration site family, member 11 [K01384]
* WNT16 (125931011): wingless-type MMTV integration site family, member 16 [K01558]
* FZD1 (125929896): frizzled 1/7 [K02432]
* FZD7 (125911307): frizzled 1/7 [K02432]
* FZD2 (125926635): frizzled 2 [K02235]
* FZD3 (125923798): frizzled 3 [K02329]
* FZD4 (125938072): frizzled-4 [K02354]
* FZD5 (125911259): frizzled 5/8 [K02375]
* FZD8 (125919776): frizzled 5/8 [K02375]
* FZD6 (125924487): frizzled 6 [K02376]
* FZD10 (125915041): frizzled-10 [K02842]
* FZD9 (125928505): frizzled-9 [K02842]
* LRP5 (125911115): low-density lipoprotein receptor-related protein 5 [K03068]
* LRP6 (125920089): low-density lipoprotein receptor-related protein 6 [K03068]
* CSNK1E (125919606): casein kinase I isoform X1 [K08960; EC 2.7.11.1]
* DVL2 (125927067): segment polarity protein dishevelled [K02353]
* DVL1 (125913233): segment polarity protein dishevelled [K02353]
* DVL3 (125921126): segment polarity protein dishevelled [K02353]
* FRAT1 (125932834): frequently rearranged in advanced T-cell lymphomas 1 [K03069]
* FRAT2 (125932835): frequently rearranged in advanced T-cell lymphomas 2 [K03096]
* AXIN1 (125928387): axin-1 isoform X1 [K02157]
* 125917039: adenomatous polyposis coli protein 2-like isoform X1 [K02085]
* 125917782: adenomatous polyposis coli protein 2-like isoform X1 [K02085]
* APC (125934374): adenomatous polyposis coli protein isoform X1 [K02085]
* CTNNB1 (125921400): catenin beta 1 [K02105]
* CSNK1A1 (125934572): casein kinase I isoform X1 [K08957; EC 2.7.11.1]
* AGER (125938409): advanced glycosylation end product-specific receptor isoform X1 [K19722]
* HRAS (125937753): GTPase HRas isoform X1 [K02833]
* KRAS (125918906): GTPase KRas isoform X1 [K07827]
* NRAS (125912218): GTPase NRas [K07828]
* ARAF (125931647): serine/threonine-protein kinase A-Raf [K08845; EC 2.7.11.1]
* BRAF (125930477): serine/threonine-protein kinase B-raf [K04365; EC 2.7.11.1]
* RAF1 (125930728): RAF proto-oncogene serine/threonine-protein kinase isoform X1 [K04366; EC 2.7.11.1]
* MAP2K1 (125910082): dual specificity mitogen-activated protein kinase kinase 1 [K04368; EC 2.7.12.2]
* 125918032: dual specificity mitogen-activated protein kinase kinase 2 [K04369; EC 2.7.12.2]
* 125918034: dual specificity mitogen-activated protein kinase kinase 2 [K04369; EC 2.7.12.2]
* MAPK1 (125914884): mitogen-activated protein kinase 1 isoform X1 [K04371; EC 2.7.11.24]
* MAPK3 (125928028): mitogen-activated protein kinase 3 isoform X1 [K04371; EC 2.7.11.24]
* NOX1 (125931820): NADPH oxidase 1 isoform X1 [K08008]
* CYBB (125931598): cytochrome b-245 heavy chain [K21421; EC 1.-.-.-]
* NOX4 (125938232): NADPH oxidase 4 [K21423; EC 1.6.3.-]
* RELA (125912163): transcription factor p65 [K04735]
* NFKB1 (125923687): nuclear factor NF-kappa-B p105 subunit isoform X1 [K02580]
* NOS2 (125927474): nitric oxide synthase, inducible [K13241; EC 1.14.13.39]
* PTGS2 (125925212): prostaglandin G/H synthase 2 [K11987; EC 1.14.99.1]
* IL6 (125930836): interleukin-6 [K05405]
* IL1A (125937435): interleukin-1 alpha isoform X1 [K04383]
* IL1B (125937410): interleukin-1 beta isoform X1 [K04519]
* CSF1 (125912284): macrophage colony-stimulating factor 1 isoform X1 [K05453]

## Compounds on the reference map, across all species
H2O; ATP; ADP; Orthophosphate; Peptide; Diphosphate; Protein; AMP; L-Glutamate; Hydrogen peroxide; L-Arginine; Copper; Calcium cation; Diacylglycerol; Nitric oxide; Superoxide; D-myo-Inositol 1,4,5-trisphosphate; Sodium cation; Acetylcholine; 1-Phosphatidyl-1D-myo-inositol 3-phosphate; 1-Methyl-4-phenyl-1,2,3,6-tetrahydropyridine; Rotenone; 1-Methyl-4-phenylpyridinium; Maneb; Amyloid beta protein 40; Amyloid beta protein 42; Hydroxyl radical; Peroxynitrite; [Protein]-N(epsilon)-(carboxymethyl)lysine; [Protein]-N(epsilon)-(carboxyethyl)lysine; [Protein]-pyrraline; [Protein]-pentosidine

## Related pathways
* Oxidative phosphorylation; Proteasome; Calcium signaling pathway; Ubiquitin mediated proteolysis; Mitophagy - animal; Autophagy - animal; Protein processing in endoplasmic reticulum; Lysosome; Apoptosis; Wnt signaling pathway; Glutamatergic synapse; AGE-RAGE signaling pathway in diabetic complications
